TRNA-queuosine biosynthesis in Fontimonas thermophila

Class: tRNA modification. Proteins placed by automatic annotation (unreviewed entries).

Member: preQ1 synthase (EC 1.7.1.13). Genes: queF (SAMN04488120_102299, A0A1I2HZI6)
  7-aminomethyl-7-carbaguanine + 2 NADP(+) = 7-cyano-7-carbaguanine + 2 NADPH + 3 H(+) [RHEA:13409]
Member: tRNA-guanosine(34) preQ1 transglycosylase (EC 2.4.2.29). Genes: tgt (SAMN04488120_1138, A0A1I2K6E0)
  7-aminomethyl-7-carbaguanine + guanosine(34) in tRNA = 7-aminomethyl-7-carbaguanosine(34) in tRNA + guanine [RHEA:24104]
Member: S-adenosylmethionine:tRNA ribosyltransferase-isomerase (EC 2.4.99.17). Genes: queA (SAMN04488120_1137, A0A1I2K5X4)
  7-aminomethyl-7-carbaguanosine(34) in tRNA + S-adenosyl-L-methionine = epoxyqueuosine(34) in tRNA + adenine + L-methionine + 2 H(+) [RHEA:32155]
Member: epoxyqueuosine reductase (EC 1.17.99.6). Genes: queG (SAMN04488120_10252, A0A1I2HLI0)
  epoxyqueuosine(34) in tRNA + AH2 = queuosine(34) in tRNA + A + H2O [RHEA:32159]
